Organism: Tarenaya hassleriana
Source: MapMan bin assignment (PLAZA 5.0)

Subgroup 1 (2):
THA.LOC104814629, THA.LOC104820018

Subgroup 2 (1):
THA.LOC104821364

Cytosolic (1):
THA.LOC104802618

MapMan bin: Lipid metabolism > glycerolipid biosynthesis > triacylglycerol > acyl-CoA:diacylglycerol acyltransferase activities
Identifier: 5.2.3.1
Parent bin: Lipid metabolism > glycerolipid biosynthesis > triacylglycerol
Child terms with annotated genes: Lipid metabolism > glycerolipid biosynthesis > triacylglycerol > acyl-CoA:diacylglycerol acyltransferase activities > acyl-CoA:diacylglycerol acyltransferase (DGAT1) (2); Lipid metabolism > glycerolipid biosynthesis > triacylglycerol > acyl-CoA:diacylglycerol acyltransferase activities > acyl-CoA:diacylglycerol acyltransferase (DGAT2) (1); Lipid metabolism > glycerolipid biosynthesis > triacylglycerol > acyl-CoA:diacylglycerol acyltransferase activities > cytosolic acyl-CoA:diacylglycerol acyltransferase (DGAT3) (1)
